Acetyl-CoA biosynthesis in Mycobacterium scrofulaceum

Class: Metabolic intermediate biosynthesis. Proteins placed by automatic annotation (unreviewed entries).

Sub-pathway: acetyl-CoA from acetate
Step 1 of 2: acetate kinase (EC 2.7.2.1). Genes: ackA (BST44_15835, A0A1X0KDG1)
  acetate + ATP = acetyl phosphate + ADP [RHEA:11352]
Step 2 of 2: phosphate acetyltransferase (EC 2.3.1.8). Genes: BST44_15830 (A0A1X0KDC9)
  acetyl-CoA + phosphate = acetyl phosphate + CoA [RHEA:19521]
